D-gluconate degradation in Dracunculus medinensis

Class: Carbohydrate acid metabolism. Proteins placed by automatic annotation (unreviewed entries).

Member: gluconokinase (EC 2.7.1.12). Genes: DME_LOCUS3754 (A0A0N4UQG9)
  D-gluconate + ATP = 6-phospho-D-gluconate + ADP + H(+) [RHEA:19433]
